MapMan bin: Carbohydrate metabolism > starch metabolism > degradation > dephosphorylation > phosphoglucan phosphatase (SEX4)
Species: Carpinus fangiana
Database: MapMan bin assignment (PLAZA 5.0)
Identifier: 3.2.3.2.1
Parent bin: Carbohydrate metabolism > starch metabolism > degradation > dephosphorylation

Genes assigned to this bin (1):
- Cfa001767
